Gut microbiome atlas model msp_0915c: Propanoate metabolism
Organism: unclassified Candidatus Gastranaerophilales (metagenomic species pangenome msp_0915c)
5 reactions.
The model file names no subsystems; reactions are grouped by the subsystem or pathway that their identifiers have in BiGG, VMH, KEGG or MetaCyc, so a group may be only a fragment of its pathway.

reaction | equation | compartment | EC | gene rule | PMID
Propinol adenylate:CoA ligase (AMP-forming) | CoA + Propionyladenylate → AMP + Propionyl-CoA | cytosol | 6.2.1.1, 6.2.1.17 | - | -
2-Hydroxybutyrate:NAD+ oxidoreductase | NADH + H+ + 2-Oxobutyrate → NAD + 2-Hydroxybutyrate | cytosol | 1.1.1.27 | - | -
Propanoate:CoA ligase (AMP-forming) | PPi + Propionyladenylate → ATP + H+ + Propionate | cytosol | 6.2.1.1, 6.2.1.17 | - | -
Acetoacetyl-CoA:acetate CoA-transferase | Acetate + Acetoacetyl-CoA ⇌ Acetyl-CoA + Acetoacetate | cytosol | 2.8.3.8 | - | -
Propane-1,3-diol:NAD+ 1-oxidoreductase | NADH + H+ + Propanal → NAD + Optal | cytosol | 1.1.1.202 | - | -